One subsystem of EMBL GEMs Clostridium neonatale LCDC no 99 A 005, a genome-scale metabolic model of Clostridium neonatale LCDC no 99 A 005: 23 reactions and 26 genes.
The model file names no subsystems; reactions are grouped by the subsystem or pathway that their identifiers have in BiGG, VMH, KEGG or MetaCyc, so a group may be only a fragment of its pathway.

- L-Aspartate + GTP + IMP -> N6-(1,2-Dicarboxyethyl)-AMP + GDP + 2 H+ + Phosphate in the cytosol. Adenylosuccinate synthase (EC 6.3.4.4), encoded by CNEONATNEC86_RS20985.
- N6-(1,2-Dicarboxyethyl)-AMP <-> AMP + Fumarate in the cytosol. Adenylsuccinate lyase (EC 4.3.2.2), encoded by purB.
- (S)-2-[5-Amino-1-(5-phospho-D-ribosyl)imidazole-4-carboxamido]succinate <-> 5-Amino-1-(5-Phospho-D-ribosyl)imidazole-4-carboxamide + Fumarate in the cytosol. Adenylosuccinate lyase (EC 4.3.2.2), encoded by purB.
- 10-Formyltetrahydrofolate + 5-Amino-1-(5-Phospho-D-ribosyl)imidazole-4-carboxamide <-> 5-Formamido-1-(5-phospho-D-ribosyl)imidazole-4-carboxamide + 5,6,7,8-Tetrahydrofolate in the cytosol. Phosphoribosylaminoimidazolecarboxamide formyltransferase (EC 2.1.2.3), encoded by purH.
- H2O + IMP <-> 5-Formamido-1-(5-phospho-D-ribosyl)imidazole-4-carboxamide in the cytosol. IMP cyclohydrolase (EC 3.5.4.10), encoded by purH.
- 10-Formyltetrahydrofolate + N1-(5-Phospho-D-ribosyl)glycinamide <-> N2-Formyl-N1-(5-phospho-D-ribosyl)glycinamide + H+ + 5,6,7,8-Tetrahydrofolate in the cytosol. Phosphoribosylglycinamide formyltransferase (EC 2.1.2.2), encoded by WP_058296055.1.
- ATP + N2-Formyl-N1-(5-phospho-D-ribosyl)glycinamide + L-Glutamine + H2O -> ADP + 2-(Formamido)-N1-(5-phospho-D-ribosyl)acetamidine + L-Glutamate + H+ + Phosphate in the cytosol. Phosphoribosylformylglycinamidine synthase (EC 6.3.5.3), encoded by WP_058296060.1.
- ATP + 2-(Formamido)-N1-(5-phospho-D-ribosyl)acetamidine -> ADP + 5-amino-1-(5-phospho-D-ribosyl)imidazole + 2 H+ + Phosphate in the cytosol. Phosphoribosylaminoimidazole synthase (EC 6.3.3.1), encoded by WP_058296056.1.
- 5-amino-1-(5-phospho-D-ribosyl)imidazole + ATP + Bicarbonate -> 5-phosphoribosyl-5-carboxyaminoimidazole + ADP + H+ + Phosphate in the cytosol. Phosphoribosylaminoimidazole carboxylase (EC 6.3.4.18), encoded by WP_083498712.1.
- 5-amino-1-(5-phospho-D-ribosyl)imidazole-4-carboxylate <-> 5-phosphoribosyl-5-carboxyaminoimidazole in the cytosol. Phosphoribosylaminoimidazole carboxylase (mutase rxn) (EC 5.4.99.18), encoded by WP_083498712.1.
- L-Aspartate + Carbamoyl phosphate -> N-Carbamoyl-L-aspartate + H+ + Phosphate in the cytosol. Aspartate carbamoyltransferase (EC 2.1.3.2), encoded by CNEONATNEC86_RS15640 and pyrB.
- (S)-Dihydroorotate + H2O <-> N-Carbamoyl-L-aspartate + H+ in the cytosol. Dihydroorotase (EC 3.5.2.3), encoded by CNEONATNEC86_RS15635.
- ATP + L-Glutamine + H2O + UTP -> ADP + CTP + L-Glutamate + 2 H+ + Phosphate in the cytosol. CTP synthase (glutamine) (EC 6.3.4.2), encoded by WP_058293677.1.
- (S)-Dihydroorotate + Menaquinone 8 -> Menaquinol 8 + Orotate in the cytosol. Dihydroorotic acid (menaquinone-8), encoded by WP_058296108.1 and WP_058296109.1.
- Orotidine 5'-phosphate + Diphosphate <-> Orotate + 5-Phospho-alpha-D-ribose 1-diphosphate in the cytosol. Orotate phosphoribosyltransferase (EC 2.4.2.10), encoded by CNEONATNEC86_RS13330 or WP_058296107.1.
- L-Glutamine + H2O + 5-Phospho-alpha-D-ribose 1-diphosphate -> L-Glutamate + Diphosphate + 5-Phospho-beta-D-ribosylamine in the cytosol. Glutamine phosphoribosyldiphosphate amidotransferase (EC 2.4.2.14), encoded by purF.
- ATP + Glycine + 5-Phospho-beta-D-ribosylamine <-> ADP + N1-(5-Phospho-D-ribosyl)glycinamide + H+ + Phosphate in the cytosol. Phosphoribosylglycinamide synthase (EC 6.3.4.13), encoded by WP_058296053.1.
- (S)-Dihydroorotate + O2 -> Hydrogen peroxide + Orotate in the cytosol. Dihydoorotic acid dehydrogenase  irreversible (EC 1.3.99.11), encoded by dusB and WP_058294979.1.
- H2O + IMP + Nicotinamide adenine dinucleotide -> H+ + Nicotinamide adenine dinucleotide - reduced + Xanthosine 5'-phosphate in the cytosol. IMP dehydrogenase (EC 1.1.1.205), encoded by WP_058293411.1 or CNEONATNEC86_RS02895 or CNEONATNEC86_RS02905.
- ATP + L-Glutamine + H2O + Xanthosine 5'-phosphate -> AMP + L-Glutamate + GMP + 2 H+ + Diphosphate in the cytosol. GMP synthase (EC 6.3.5.2), encoded by guaA.
- DATP + GMP <-> DADP + GDP in the cytosol. Guanylate kinase  GMPdATP (EC 2.7.4.8), encoded by WP_058295983.1.
- H+ + Orotidine 5'-phosphate -> CO2 + UMP in the cytosol. Orotidine-5'-phosphate decarboxylase (EC 4.1.1.23), encoded by pyrF.
- 5-amino-1-(5-phospho-D-ribosyl)imidazole-4-carboxylate + L-Aspartate + ATP -> (S)-2-[5-Amino-1-(5-phospho-D-ribosyl)imidazole-4-carboxamido]succinate + ADP + H+ + Phosphate in the cytosol. Phosphoribosylaminoimidazolesuccinocarboxamide synthase (EC 6.3.2.6), encoded by purC.

Genes: purB, CNEONATNEC86_RS20985, purH, WP_083498712.1, CNEONATNEC86_RS15640, pyrB, WP_058293677.1, WP_058296108.1, WP_058296109.1, dusB, WP_058294979.1, CNEONATNEC86_RS15635, WP_058296055.1, WP_058295983.1, purF, guaA, WP_058293411.1, CNEONATNEC86_RS02895, CNEONATNEC86_RS02905, pyrF, CNEONATNEC86_RS13330, WP_058296107.1, WP_058296053.1, WP_058296056.1, purC, WP_058296060.1

Subsystem: Purine and Pyrimidine Biosynthesis